Organism: Solanum lycopersicum
Source: MapMan bin assignment (MapMan store resource 539)

Coniferin beta-glucosidase (6):
LOC101245862, LOC101255272, LOC101257526, LOC104645804, LOC104645805, Solyc07g063390

MapMan bin: Cell wall organisation > lignin > monolignol glycosylation and deglycosylation
Identifier: 21.6.3
Parent bin: Cell wall organisation > lignin
Child terms with annotated genes: Cell wall organisation > lignin > monolignol glycosylation and deglycosylation > coniferin beta-glucosidase (6)
